EMBL GEMs Chitiniphilus shinanonensis DSM 23277: Aromatic Acid Breakdown
Organism: Chitiniphilus shinanonensis DSM 23277
3 reactions and 4 genes.
The model file names no subsystems; reactions are grouped by the subsystem or pathway that their identifiers have in BiGG, VMH, KEGG or MetaCyc, so a group may be only a fragment of its pathway.

- H+ [periplasm] + 3 Hydroxyphenylacetic acid [periplasm] => H+ [cytosol] + 3 Hydroxyphenylacetic acid [cytosol]. HPA permease, encoded by WP_018746986.1.
- H+ + NADH + O2 + 3 Hydroxyphenylacetic acid => H2O + NAD+ + 3-4-Dihydroxyphenylacetate in the cytosol. HPA monooxygenase (EC 1.14.14.9), encoded by WP_018747083.1 and WP_018747085.1.
- Phenylacetic acid [extracellular space] <=> Phenylacetic acid [periplasm]. Phenylacetic acid transport via outer membrane porin, encoded by WP_018746369.1.

Genes: WP_018746986.1, WP_018747083.1, WP_018747085.1, WP_018746369.1